Peptidoglycan biosynthesis - Sulfitobacter mediterraneus
KEGG pathway smed00550
Organism: Sulfitobacter mediterraneus (Prokaryotes > Bacteria > Alphaproteobacteria > Sulfitobacter)
Projected from a reference pathway through KEGG orthologs, so not all of it need apply to this organism.
Class: Metabolism > Glycan biosynthesis and metabolism

Reactions
* UDP-N-acetyl-alpha-D-glucosamine => UDP-N-acetyl-3-(1-carboxyvinyl)-D-glucosamine. Phosphoenolpyruvate + UDP-N-acetyl-alpha-D-glucosamine <=> UDP-N-acetyl-3-(1-carboxyvinyl)-D-glucosamine + Orthophosphate (R00660, EC 2.5.1.7). Catalysed by UDP-N-acetylglucosamine 1-carboxyvinyltransferase: murA (JNX03_16260).
* UDP-N-acetyl-3-(1-carboxyvinyl)-D-glucosamine => UDP-N-acetylmuramate. UDP-N-acetylmuramate + NAD+ <=> UDP-N-acetyl-3-(1-carboxyvinyl)-D-glucosamine + NADH + H+ (R03191, EC 1.3.1.98). Catalysed by UDP-N-acetylmuramate dehydrogenase: murB (JNX03_06570).
* UDP-N-acetylmuramate => UDP-N-acetylmuramoyl-L-alanine. ATP + UDP-N-acetylmuramate + L-Alanine <=> ADP + Orthophosphate + UDP-N-acetylmuramoyl-L-alanine (R03193, EC 6.3.2.8). Catalysed by UDP-N-acetylmuramate--alanine ligase: JNX03_06590.
* UDP-N-acetylmuramoyl-L-alanine => UDP-N-acetylmuramoyl-L-alanyl-D-glutamate. ATP + UDP-N-acetylmuramoyl-L-alanine + D-Glutamate <=> ADP + Orthophosphate + UDP-N-acetylmuramoyl-L-alanyl-D-glutamate (R02783, EC 6.3.2.9). Catalysed by UDP-N-acetylmuramoylalanine--D-glutamate ligase: JNX03_06615.
* UDP-N-acetylmuramoyl-L-alanyl-gamma-D-glutamyl-L-lysine + D-Alanyl-D-alanine => UDPMurNAc(oyl-L-Ala-D-gamma-Glu-L-Lys-D-Ala-D-Ala). ATP + UDP-N-acetylmuramoyl-L-alanyl-gamma-D-glutamyl-L-lysine + D-Alanyl-D-alanine <=> ADP + Orthophosphate + UDPMurNAc(oyl-L-Ala-D-gamma-Glu-L-Lys-D-Ala-D-Ala) (R04573, EC 6.3.2.10). Catalysed by UDP-N-acetylmuramoyl-tripeptide--D-alanyl-D-alanine ligase: murF (JNX03_06630).
* UDPMurNAc(oyl-L-Ala-D-gamma-Glu-L-Lys-D-Ala-D-Ala) + di-trans,poly-cis-Undecaprenyl phosphate => MurAc(oyl-L-Ala-D-gamma-Glu-L-Lys-D-Ala-D-Ala)-diphospho-undecaprenol. UDPMurNAc(oyl-L-Ala-D-gamma-Glu-L-Lys-D-Ala-D-Ala) + di-trans,poly-cis-Undecaprenyl phosphate <=> UMP + MurAc(oyl-L-Ala-D-gamma-Glu-L-Lys-D-Ala-D-Ala)-diphospho-undecaprenol (R05629, EC 2.7.8.13). Catalysed by phospho-N-acetylmuramoyl-pentapeptide-transferase: JNX03_06625.
* MurAc(oyl-L-Ala-D-gamma-Glu-L-Lys-D-Ala-D-Ala)-diphospho-undecaprenol => Undecaprenyl-diphospho-N-acetylmuramoyl-(N-acetylglucosamine)-L-alanyl-gamma-D-glutamyl-L-lysyl-D-alanyl-D-alanine. MurAc(oyl-L-Ala-D-gamma-Glu-L-Lys-D-Ala-D-Ala)-diphospho-undecaprenol + UDP-N-acetyl-alpha-D-glucosamine <=> Undecaprenyl-diphospho-N-acetylmuramoyl-(N-acetylglucosamine)-L-alanyl-gamma-D-glutamyl-L-lysyl-D-alanyl-D-alanine + UDP (R05662, EC 2.4.1.227). Catalysed by UDP-N-acetylglucosamine--N-acetylmuramyl-(pentapeptide) pyrophosphoryl-undecaprenol N-acetylglucosamine transferase: JNX03_06595.
* UDP-N-acetylmuramoyl-L-alanyl-D-glutamate => UDP-N-acetylmuramoyl-L-alanyl-gamma-D-glutamyl-meso-2,6-diaminopimelate. ATP + UDP-N-acetylmuramoyl-L-alanyl-D-glutamate + meso-2,6-Diaminoheptanedioate <=> ADP + Orthophosphate + UDP-N-acetylmuramoyl-L-alanyl-gamma-D-glutamyl-meso-2,6-diaminopimelate (R02788, EC 6.3.2.13). Catalysed by UDP-N-acetylmuramoyl-L-alanyl-D-glutamate--2,6-diaminopimelate ligase: JNX03_06635.
* UDP-N-acetylmuramoyl-L-alanyl-gamma-D-glutamyl-meso-2,6-diaminopimelate + D-Alanyl-D-alanine => UDP-N-acetylmuramoyl-L-alanyl-D-glutamyl-6-carboxy-L-lysyl-D-alanyl-D-alanine. ATP + UDP-N-acetylmuramoyl-L-alanyl-gamma-D-glutamyl-meso-2,6-diaminopimelate + D-Alanyl-D-alanine <=> ADP + Orthophosphate + UDP-N-acetylmuramoyl-L-alanyl-D-glutamyl-6-carboxy-L-lysyl-D-alanyl-D-alanine (R04617, EC 6.3.2.10). Catalysed by UDP-N-acetylmuramoyl-tripeptide--D-alanyl-D-alanine ligase: murF.
* UDP-N-acetylmuramoyl-L-alanyl-D-glutamyl-6-carboxy-L-lysyl-D-alanyl-D-alanine + di-trans,poly-cis-Undecaprenyl phosphate => Undecaprenyl-diphospho-N-acetylmuramoyl-L-alanyl-D-glutamyl-meso-2,6-diaminopimeloyl-D-alanyl-D-alanine. UDP-N-acetylmuramoyl-L-alanyl-D-glutamyl-6-carboxy-L-lysyl-D-alanyl-D-alanine + di-trans,poly-cis-Undecaprenyl phosphate <=> UMP + Undecaprenyl-diphospho-N-acetylmuramoyl-L-alanyl-D-glutamyl-meso-2,6-diaminopimeloyl-D-alanyl-D-alanine (R05630, EC 2.7.8.13). Catalysed by phospho-N-acetylmuramoyl-pentapeptide-transferase: JNX03_06625.
* Undecaprenyl-diphospho-N-acetylmuramoyl-L-alanyl-D-glutamyl-meso-2,6-diaminopimeloyl-D-alanyl-D-alanine => Undecaprenyl-diphospho-N-acetylmuramoyl-(N-acetylglucosamine)-L-alanyl-D-glutamyl-meso-2,6-diaminopimeloyl-D-alanyl-D-alanine. Undecaprenyl-diphospho-N-acetylmuramoyl-L-alanyl-D-glutamyl-meso-2,6-diaminopimeloyl-D-alanyl-D-alanine + UDP-N-acetyl-alpha-D-glucosamine <=> Undecaprenyl-diphospho-N-acetylmuramoyl-(N-acetylglucosamine)-L-alanyl-D-glutamyl-meso-2,6-diaminopimeloyl-D-alanyl-D-alanine + UDP (R05032, EC 2.4.1.227). Catalysed by UDP-N-acetylglucosamine--N-acetylmuramyl-(pentapeptide) pyrophosphoryl-undecaprenol N-acetylglucosamine transferase: JNX03_06595.
* UDP-N-acetyl-3-(1-carboxyvinyl)-D-glucosamine => UDP-N-acetylmuramate. UDP-N-acetylmuramate + NADP+ <=> UDP-N-acetyl-3-(1-carboxyvinyl)-D-glucosamine + NADPH + H+ (R03192, EC 1.3.1.98). Catalysed by UDP-N-acetylmuramate dehydrogenase: murB.
* D-Alanine <=> D-Alanyl-D-alanine. ATP + 2 D-Alanine <=> ADP + Orthophosphate + D-Alanyl-D-alanine (R01150, EC 6.3.2.4). Catalysed by D-alanine-D-alanine ligase: JNX03_06565.
* trans,trans-Farnesyl diphosphate => di-trans,poly-cis-Undecaprenyl diphosphate. trans,trans-Farnesyl diphosphate + 8 Isopentenyl diphosphate <=> di-trans,poly-cis-Undecaprenyl diphosphate + 8 Diphosphate (R06447, EC 2.5.1.31). Catalysed by undecaprenyl diphosphate synthase: uppS (JNX03_03790).
* di-trans,poly-cis-Undecaprenyl diphosphate => di-trans,poly-cis-Undecaprenyl phosphate. di-trans,poly-cis-Undecaprenyl diphosphate + H2O <=> di-trans,poly-cis-Undecaprenyl phosphate + Orthophosphate (R05627, EC 3.6.1.27). Catalysed by undecaprenyl-diphosphatase: JNX03_12950.

Other genes on the map
* mtgA (JNX03_12925): monofunctional biosynthetic peptidoglycan transglycosylase [K03814; EC 2.4.99.28]
* JNX03_03440: penicillin-binding protein 1A [K05366; EC 2.4.99.28, 3.4.16.4]
* pbpC (JNX03_14360): penicillin-binding protein 1C [K05367; EC 2.4.99.28]
* ftsW (JNX03_06600): putative lipid II flippase FtsW [K03588; EC 2.4.99.28]
* rodA (JNX03_15485): rod shape-determining protein RodA [K05837; EC 2.4.99.28]
* mrdA (JNX03_15490): penicillin-binding protein 2 [K05515; EC 3.4.16.4]
* JNX03_06640: penicillin-binding protein 2 [K03587; EC 3.4.16.4]
* JNX03_02170: D-alanyl-D-alanine carboxypeptidase [K07258; EC 3.4.16.4]
* JNX03_11475: serine hydrolase [K07258; EC 3.4.16.4]
* dacB (JNX03_15740): D-alanyl-D-alanine carboxypeptidase/D-alanyl-D-alanine-endopeptidase [K07259; EC 3.4.16.4, 3.4.21.-]
